Organism: Ruegeria faecimaris. Proteins placed by automatic annotation (unreviewed entries).

Other members. Genes: lspA (SAMN06265380_11850, A0A521F9I2)

Pathway: lipoprotein biosynthesis (signal peptide cleavage) (protein modification) in Ruegeria faecimaris.
